Fatty acid beta-oxidation in Novilysobacter ciconiae

Class: Lipid metabolism. Proteins placed by automatic annotation (unreviewed entries).

Member: long-chain-acyl-CoA dehydrogenase (EC 1.3.8.8); medium-chain acyl-CoA dehydrogenase (EC 1.3.8.7). Genes: INQ41_03760 (A0A7S6ZSS7)
  a long-chain 2,3-saturated fatty acyl-CoA + oxidized [electron-transfer flavoprotein] + H(+) = a long-chain (2E)-enoyl-CoA + reduced [electron-transfer flavoprotein] [RHEA:17721]
  a medium-chain 2,3-saturated fatty acyl-CoA + oxidized [electron-transfer flavoprotein] + H(+) = a medium-chain (2E)-enoyl-CoA + reduced [electron-transfer flavoprotein] [RHEA:14477]
Member: 3-hydroxyacyl-CoA dehydrogenase (EC 1.1.1.35). Genes: INQ41_09680 (A0A7S6UEV2), INQ41_06485 (A0A7S6UI06)
  a (3S)-3-hydroxyacyl-CoA + NAD(+) = a 3-oxoacyl-CoA + NADH + H(+) [RHEA:22432]
